L-phenylalanine biosynthesis in Methylobacterium currus

Class: Amino-acid biosynthesis. Proteins placed by automatic annotation (unreviewed entries).

Sub-pathway: phenylpyruvate from prephenate
Step 1 of 1: prephenate dehydratase (EC 4.2.1.51). Genes: DA075_21655 (A0A2R4WNQ8)
  prephenate + H(+) = 3-phenylpyruvate + CO2 + H2O [RHEA:21648]
